Xylogalacturonan biosynthesis

Organism: Cynara cardunculus var. scolymus
Source: Plant Reactome R-CCD-5655010; GO: xylogalacturonan metabolic process (GO:0010398)

Inferred computationally, by protein orthology, from the curated rice pathway; names of forms and residue numbers follow that pathway's proteins.

Part of: Carbohydrate metabolism

Steps:

Step 1: homogalacturonan + UDP-xyl => xylogalacturonan + UDP
Inputs: homogalacturonan + UDP-Xyl
Outputs: xylogalacturonan + UDP
Takes place in: Golgi lumen
Catalysed by: xylosyltransferase, UDP-xylosyltransferase activity
Where:
  UDP-Xyl = UDP-alpha-D-xylose(2-)
  xylosyltransferase = any of Homologues of XGD like (LOC_Os06g46700), Homologues of XGD like (LOC_Os07g09050)
  Homologues of XGD like (LOC_Os06g46700) = any of Ccrd_004203, Ccrd_007727
  Homologues of XGD like (LOC_Os07g09050) = any of Ccrd_021829, Ccrd_010381, Ccrd_013679, Ccrd_019610

Participating genes (6): Ccrd_004203, Ccrd_007727, Ccrd_010381, Ccrd_013679, Ccrd_019610, Ccrd_021829